CTP biosynthesis via de novo pathway in Corynebacterium pelargi

Class: Pyrimidine metabolism. Proteins placed by automatic annotation (unreviewed entries).

Sub-pathway: UDP from UMP (UMPK route)
Step 1 of 1: UMP kinase (EC 2.7.4.22). Genes: pyrH (CPELA_04240, A0A410W845)
  UMP + ATP = UDP + ADP [RHEA:24400]
